One subsystem of AGORA2 Atopobium vaginae CMW7778A, a genome-scale metabolic model of Atopobium vaginae CMW7778A, version 2.01: 3 reactions and 1 gene.

- Carbamoyl phosphate + Ornithine <=> L-citrulline + proton + hydrogenphosphate in the cytosol. ornithine carbamoyltransferase (EC 2.1.3.3), encoded by HMPREF3232_RS01395.
- 2-Oxoglutarate + Ornithine <=> L-Glutamate 5-semialdehyde + L-glutamate in the cytosol. Ornithine transaminase, reversible, no gene assigned.
- L-Glutamate 5-semialdehyde => 1-Pyrroline-5-carboxylate + Water + proton in the cytosol. L-Glutamate 5-Semialdehyde Dehydratase (Spontaneous), no gene assigned.

Subsystem: Urea cycle